One subsystem of AGORA2 Enterococcus faecium ERR2221332, a genome-scale metabolic model of Enterococcus faecium ERR2221332, version 2.01: 12 reactions and 13 genes.

- S-Adenosyl-L-homocysteine + Water <=> Adenine + S-Ribosyl-L-homocysteine in the cytosol. S-adenosylhomocysteine nucleosidase reversible (EC 3.2.2.9), encoded by ERR2221332.contigs.RAST.CDS.1198 and ERR2221332.contigs.RAST.CDS.1198.
- S-Ribosyl-L-homocysteine => 4,5-dihydroxy-2,3-pentanedione + L-homocysteine in the cytosol. S-ribosylhomocysteine cleavage enzyme (EC 4.4.1.21), encoded by ERR2221332.contigs.RAST.CDS.1130.
- L-homocysteine + L-serine => L-cystathionine + Water in the cytosol. Cystathionine Beta-Synthase (EC 4.2.1.22), encoded by ERR2221332.contigs.RAST.CDS.1132.
- L-cystathionine + Water => 2-Oxobutanoate + L-cysteine + Ammonium in the cytosol. Cystathionine G-Lyase (EC 4.4.1.1), encoded by ERR2221332.contigs.RAST.CDS.1131.
- L-cysteine + Water => Hydrogen sulfide + Ammonium + Pyruvate in the cytosol. Cysteine Desulfhydrase (EC 4.4.1.1), encoded by ERR2221332.contigs.RAST.CDS.1131 or ERR2221332.contigs.RAST.CDS.1344.
- O-Acetyl-L-serine + Hydrogen sulfide => Acetate + L-cysteine + proton in the cytosol. cysteine synthase (EC 2.5.1.47), encoded by ERR2221332.contigs.RAST.CDS.2151.
- O-Acetyl-L-serine + Reduced thioredoxin + thiosulfate(2-) <=> Acetate + L-cysteine + proton + Sulfite + Oxidized thioredoxin in the cytosol. cysteine synthase (Thiosulfate) (EC 2.5.1.47), encoded by ERR2221332.contigs.RAST.CDS.2151.
- L-Methionine Sulfoxide + Reduced thioredoxin <=> Water + L-methionine + Oxidized thioredoxin in the cytosol. L-methionine-S-oxide reductase, reversible (EC 1.8.4.13, 1.8.4.14), encoded by ERR2221332.contigs.RAST.CDS.1424 or ERR2221332.contigs.RAST.CDS.2412 or ERR2221332.contigs.RAST.CDS.1940.
- ATP + Water + L-methionine => S-Adenosyl-L-methionine + hydrogenphosphate + Diphosphate in the cytosol. Methionine Adenosyltransferase (EC 2.5.1.6), encoded by ERR2221332.contigs.RAST.CDS.762.
- L-cystathionine + Water => L-homocysteine + Ammonium + Pyruvate in the cytosol. cystathionine b-lyase (EC 4.4.1.8), encoded by ERR2221332.contigs.RAST.CDS.1344.
- Acetyl-CoA + L-serine => O-Acetyl-L-serine + Coenzyme A in the cytosol. Serine acetyltransferase (EC 2.3.1.30), encoded by ERR2221332.contigs.RAST.CDS.1883.
- L-serine => Ammonium + Pyruvate in the cytosol. L-Serine Ammonia-Lyase Ec:4.3.1.17, encoded by ERR2221332.contigs.RAST.CDS.1547 and ERR2221332.contigs.RAST.CDS.1548.

Subsystem: Methionine and cysteine metabolism